Adenosylcobalamin biosynthesis in Sinorhizobium sojae CCBAU 05684

Class: Cofactor biosynthesis. Proteins placed by automatic annotation (unreviewed entries).

Sub-pathway: cob(II)yrinate a,c-diamide from precorrin-2 (aerobic route)
Step 9 of 10: hydrogenobyrinic acid a,c-diamide synthase (glutamine-hydrolyzing) (EC 6.3.5.9). Genes: cobB (SJ05684_c19340, A0A249PC23)
  hydrogenobyrinate + 2 L-glutamine + 2 ATP + 2 H2O = hydrogenobyrinate a,c-diamide + 2 L-glutamate + 2 ADP + 2 phosphate + 2 H(+) [RHEA:12544]

Sub-pathway: adenosylcobalamin from cob(II)yrinate a,c-diamide
Step 2 of 7: corrinoid adenosyltransferase (EC 2.5.1.17). Genes: SJ05684_c26580 (A0A249PDQ2)
  2 cob(II)yrinate a,c diamide + reduced [electron-transfer flavoprotein] + 2 ATP = 2 adenosylcob(III)yrinate a,c-diamide + 2 triphosphate + oxidized [electron-transfer flavoprotein] + 3 H(+) [RHEA:11528]
  2 cob(II)alamin + reduced [electron-transfer flavoprotein] + 2 ATP = 2 adenosylcob(III)alamin + 2 triphosphate + oxidized [electron-transfer flavoprotein] + 3 H(+) [RHEA:28671]
Step 2 of 7: corrinoid adenosyltransferase (EC 2.5.1.17). Genes: SJ05684_c19380 (A0A249PBQ2)
  2 cob(II)alamin + reduced [electron-transfer flavoprotein] + 2 ATP = 2 adenosylcob(III)alamin + 2 triphosphate + oxidized [electron-transfer flavoprotein] + 3 H(+) [RHEA:28671]
  2 cob(II)yrinate a,c diamide + reduced [electron-transfer flavoprotein] + 2 ATP = 2 adenosylcob(III)yrinate a,c-diamide + 2 triphosphate + oxidized [electron-transfer flavoprotein] + 3 H(+) [RHEA:11528]
Step 5 of 7: adenosylcobinamide-phosphate guanylyltransferase (EC 2.7.7.62); adenosylcobinamide kinase (EC 2.7.1.156). Genes: SJ05684_c19410 (A0A249PBT3)
  adenosylcob(III)inamide phosphate + GTP + H(+) = adenosylcob(III)inamide-GDP + diphosphate [RHEA:22712]
  adenosylcob(III)inamide + GTP = adenosylcob(III)inamide phosphate + GDP + H(+) [RHEA:15765]
  adenosylcob(III)inamide + ATP = adenosylcob(III)inamide phosphate + ADP + H(+) [RHEA:15769]
Step 7 of 7: adenosylcobinamide-GDP ribazoletransferase (EC 2.7.8.26). Genes: cobS (SJ05684_c18270, A0A249PDC6)
  alpha-ribazole 5'-phosphate + adenosylcob(III)inamide-GDP = adenosylcob(III)alamin 5'-phosphate + GMP + H(+) [RHEA:23560]
  alpha-ribazole + adenosylcob(III)inamide-GDP = adenosylcob(III)alamin + GMP + H(+) [RHEA:16049]

Not placed at a step:
Member: threonine-phosphate decarboxylase (EC 4.1.1.81). Genes: SJ05684_c19330 (A0A249PC74)
  O-phospho-L-threonine + H(+) = (R)-1-aminopropan-2-yl phosphate + CO2 [RHEA:11492]
Other members. Genes: cobQ (SJ05684_c19440, A0A249PC32), cobD (SJ05684_c19320, A0A249PCH8), SJ05684_c29330 (A0A249PEI9), SJ05684_c29380 (A0A249PEL7), SJ05684_c29360 (A0A249PEX1), SJ05684_c29350 (A0A249PF26), SJ05684_c29370 (A0A249PF94), SJ05684_c29340 (A0A249PFA8)
